# Vesicle trafficking > post-Golgi trafficking > clathrin coated vesicle (CCV) machinery > TPLATE cargo co-adaptor complex > component EH

Organism: Triticum aestivum
Source: MapMan bin assignment (PLAZA 5.0)

Genes assigned to this bin (6):
LOC123093589 LOC123098862 LOC123105802 LOC123149808 LOC123159453 LOC123164564

Identifier: 22.3.1.7.7
Parent bin: Vesicle trafficking > post-Golgi trafficking > clathrin coated vesicle (CCV) machinery > TPLATE cargo co-adaptor complex
